Erythritol degradation in Sphingopyxis terrae subsp. ummariensis

Class: Carbohydrate metabolism. Proteins placed by automatic annotation (unreviewed entries).

Member: L-erythrulose-1-phosphate isomerase (EC 5.3.1.33). Genes: tpiA (SAMN06295984_0314, A0A1Y6EAZ2)
  L-erythrulose 1-phosphate = D-erythrulose 4-phosphate [RHEA:49588]
